Organism: Gordonibacter urolithinfaciens DSM 27213T, genome GCF_900199375.1 (Actinomycetota); 10 of 11 orthologous groups of one pathway present.

- PrsA, Phosphoribosylpyrophosphate synthetase (COG0462; EC 2.7.6.1): BN3560_RS09210 (WP_015539507.1, 321 aa)
  D-ribose 5-phosphate + ATP = 5-phospho-alpha-D-ribose 1-diphosphate + AMP + H(+)
- HisG, ATP phosphoribosyltransferase (COG0040; EC 2.4.2.17): BN3560_RS11380 (WP_096228135.1, 581 aa)
  1-(5-phospho-beta-D-ribosyl)-ATP + diphosphate = 5-phospho-alpha-D-ribose 1-diphosphate + ATP
- HisI2, Phosphoribosyl-ATP pyrophosphohydrolase (COG0140; EC 3.6.1.31): BN3560_RS10010 (WP_096227930.1, 162 aa)
  1-(5-phospho-beta-D-ribosyl)-ATP + H2O = 1-(5-phospho-beta-D-ribosyl)-5'-AMP + diphosphate + H(+)
- HisI1, Phosphoribosyl-AMP cyclohydrolase (COG0139; EC 3.5.4.19): BN3560_RS11420 (WP_087191031.1, 105 aa)
  1-(5-phospho-beta-D-ribosyl)-5'-AMP + H2O = 1-(5-phospho-beta-D-ribosyl)-5-[(5-phospho-beta-D-ribosylamino)methylideneamino]imidazole-4-carboxamide
- HisA, Phosphoribosylformimino-5-aminoimidazole carboxamide ribonucleotide (ProFAR) isomerase (COG0106; EC 5.3.1.16): BN3560_RS11405 (WP_096228676.1, 262 aa)
  1-(5-phospho-beta-D-ribosyl)-5-[(5-phospho-beta-D-ribosylamino)methylideneamino]imidazole-4-carboxamide = 5-[(5-phospho-1-deoxy-D-ribulos-1-ylimino)methylamino]-1-(5-phospho-beta-D-ribosyl)imidazole-4-carboxamide
- HisF, Imidazole glycerol-phosphate, synthase subunit (COG0107; EC 4.3.2.10): BN3560_RS11410 (WP_096228139.1, 254 aa)
  5-[(5-phospho-1-deoxy-D-ribulos-1-ylimino)methylamino]-1-(5-phospho-beta-D-ribosyl)imidazole-4-carboxamide + L-glutamine = D-erythro-1-(imidazol-4-yl)glycerol 3-phosphate + 5-amino-1-(5-phospho-beta-D-ribosyl)imidazole-4-carboxamide + L-glutamate + H(+)
- HisH, Imidazole glycerol-phosphate synthase, glutamine amidotransferase subunit (COG0118; EC 4.3.2.10): BN3560_RS11400 (WP_096228138.1, 239 aa)
  5-[(5-phospho-1-deoxy-D-ribulos-1-ylimino)methylamino]-1-(5-phospho-beta-D-ribosyl)imidazole-4-carboxamide + L-glutamine = D-erythro-1-(imidazol-4-yl)glycerol 3-phosphate + 5-amino-1-(5-phospho-beta-D-ribosyl)imidazole-4-carboxamide + L-glutamate + H(+)
- HisB2, Imidazole glycerol-phosphate dehydratase (COG0131; EC 4.2.1.19): BN3560_RS11395 (WP_096228137.1, 197 aa)
  D-erythro-1-(imidazol-4-yl)glycerol 3-phosphate = 3-(imidazol-4-yl)-2-oxopropyl phosphate + H2O
- HIS2, Histidinol phosphatase, PHP family (COG1387; EC 3.1.3.15): BN3560_RS13165 (WP_096228402.1, 271 aa)
  L-histidinol phosphate + H2O = L-histidinol + phosphate
- HisD, Histidinol dehydrogenase (COG0141; EC 1.1.1.23): BN3560_RS11385 (WP_096228136.1, 456 aa)
  L-histidinol + 2 NAD(+) + H2O = L-histidine + 2 NADH + 3 H(+)
Not found in this genome: HisB1/GmhB (COG0241)

Pathway or system: Histidine biosynthesis.
